Pathway: Peroxisome - Staphylococcus pasteuri
KEGG pathway spas04146
Organism: Staphylococcus pasteuri (Prokaryotes > Bacteria > Bacilli > Staphylococcus)
Genes are placed on KEGG's reference pathway by orthology. The organism may not use every step.
Class: Cellular Processes > Transport and catabolism

## Genes
* STP1_1676: mevalonate kinase [K00869; EC 2.7.1.36]
* STP1_0254: isocitrate dehydrogenase, NADP-dependent [K00031; EC 1.1.1.42]
* STP1_2363: catalase [K03781; EC 1.11.1.6]
* STP1_0130: superoxide dismutase [K04564; EC 1.15.1.1]
